AMP biosynthesis via salvage pathway in Microbacterium azadirachtae

Class: Purine metabolism. Proteins placed by automatic annotation (unreviewed entries).

Sub-pathway: AMP from ADP
Step 1 of 1: adenylate kinase (EC 2.7.4.3). Genes: adk (RL72_01182, A0A0F0KYM5), adk (RS86_00933, A0A0F0LMJ2)
  AMP + ATP = 2 ADP [RHEA:12973]

Sub-pathway: AMP from adenine
Step 1 of 1: adenine phosphoribosyltransferase (EC 2.4.2.7). Genes: apt (RL72_00536, A0A0F0L4P9), apt (RS86_01684, A0A0F0LK03)
  AMP + diphosphate = 5-phospho-alpha-D-ribose 1-diphosphate + adenine [RHEA:16609]
